Nicotinate and nicotinamide metabolism - Trichomonas vaginalis
KEGG pathway tva00760
Organism: Trichomonas vaginalis (Eukaryotes > Protists > Metamonada > Trichomonads)
Genes are placed on KEGG's reference pathway by orthology. The organism may not use every step.
Class: Metabolism > Metabolism of cofactors and vitamins

Reactions
- Nicotinate D-ribonucleotide <=> Deamino-NAD+. ATP + Nicotinate D-ribonucleotide <=> Diphosphate + Deamino-NAD+ (R03005, EC 2.7.7.1, 2.7.7.18). Catalysed by nicotinamide mononucleotide adenylyltransferase: TVAG_2v0997570, TVAG_2v1047290.
- Nicotinate D-ribonucleotide <=> Nicotinate. Nicotinate D-ribonucleotide + Diphosphate + ADP + Orthophosphate <=> Nicotinate + 5-Phospho-alpha-D-ribose 1-diphosphate + ATP + H2O + H+ (R01724, EC 6.3.4.21). Catalysed by nicotinate phosphoribosyltransferase: TVAG_2v1012020.
- Nicotinate D-ribonucleotide => Nicotinate D-ribonucleoside. Nicotinate D-ribonucleotide + H2O <=> Nicotinate D-ribonucleoside + Orthophosphate (R03346, EC 3.1.3.5). Catalysed by 5'-nucleotidase: TVAG_2v0520710; 5'/3'-nucleotidase: TVAG_2v0259690.
- Nicotinate D-ribonucleoside <=> Nicotinate. Nicotinate D-ribonucleoside + Orthophosphate <=> Nicotinate + alpha-D-Ribose 1-phosphate + H+ (R02295, EC 2.4.2.1). Catalysed by purine-nucleoside phosphorylase: TVAG_2v0231520.
- Nicotinate D-ribonucleoside => Nicotinate D-ribonucleotide. Nicotinate D-ribonucleotide + ADP <=> Nicotinate D-ribonucleoside + ATP (R03347, EC 2.7.1.173). Catalysed by nicotinamide/nicotinate riboside kinase: TVAG_2v0596100.
- Nicotinamide D-ribonucleotide <=> NAD+. ATP + Nicotinamide D-ribonucleotide <=> Diphosphate + NAD+ (R00137, EC 2.7.7.1, 2.7.7.18). Catalysed by nicotinamide mononucleotide adenylyltransferase: TVAG_2v0997570, TVAG_2v1047290.
- NAD+ => NADP+. ATP + NAD+ <=> ADP + NADP+ (R00104, EC 2.7.1.23). Catalysed by NAD+ kinase: TVAG_2v0772770, TVAG_2v0691510, TVAG_2v1034140.
- NAD+ => Nicotinamide. NAD+ + Histone N6-acetyl-L-lysine + H2O <=> Nicotinamide + Histone-L-lysine + O-Acetyl-ADP-ribose + H+ (R10633, EC 2.3.1.286). Catalysed by NAD-dependent protein deacetylase SIR2: TVAG_2v0970540, TVAG_2v0504690, TVAG_2v0899870, TVAG_2v0365470; NAD-dependent protein deacetylase sirtuin 1: TVAG_2v0996460; NAD-dependent protein deacetylase sirtuin 2: TVAG_2v0773290, TVAG_2v1043820, TVAG_2v0456500.
- NAD+ => Nicotinamide. NAD+ + Protein N6-acetyl-L-lysine + H2O <=> Nicotinamide + Protein lysine + O-Acetyl-ADP-ribose + H+ (R10634, EC 2.3.1.286). Catalysed by NAD-dependent protein deacetylase SIR2: TVAG_2v0970540, TVAG_2v0504690, TVAG_2v0899870, TVAG_2v0365470; NAD-dependent protein deacetylase sirtuin 1: TVAG_2v0996460; NAD-dependent protein deacetylase sirtuin 2: TVAG_2v0773290, TVAG_2v1043820, TVAG_2v0456500.
- Nicotinamide D-ribonucleotide => Nicotinamide-beta-riboside. Nicotinamide D-ribonucleotide + H2O <=> Nicotinamide-beta-riboside + Orthophosphate (R02323, EC 3.1.3.5). Catalysed by 5'-nucleotidase: TVAG_2v0520710; 5'/3'-nucleotidase: TVAG_2v0259690.
- Nicotinamide-beta-riboside <=> Nicotinamide. Nicotinamide-beta-riboside + Orthophosphate <=> Nicotinamide + alpha-D-Ribose 1-phosphate (R02294, EC 2.4.2.1). Catalysed by purine-nucleoside phosphorylase: TVAG_2v0231520.
- Nicotinamide-beta-riboside => Nicotinamide D-ribonucleotide. ATP + Nicotinamide-beta-riboside <=> ADP + Nicotinamide D-ribonucleotide (R02324, EC 2.7.1.22). Catalysed by nicotinamide/nicotinate riboside kinase: TVAG_2v0596100.
